# Carotenoid biosynthesis - Rhodobacteraceae bacterium SC52
KEGG pathway faq00906
Organism: Rhodobacteraceae bacterium SC52 (Prokaryotes > Bacteria > Alphaproteobacteria > unclassified Paracoccaceae)
Genes are placed on KEGG's reference pathway by orthology. The organism may not use every step.
Only part of this genome's gene assignments is listed here.
Class: Metabolism > Metabolism of terpenoids and polyketides

[Lycopene biosynthesis, geranylgeranyl-PP => lycopene (module M00097, complete in this genome)]
Step 1: Geranylgeranyl diphosphate => Prephytoene diphosphate. 2 Geranylgeranyl diphosphate <=> Diphosphate + Prephytoene diphosphate (R02065, EC 2.5.1.32). Catalysed by 15-cis-phytoene synthase: G5B39_05685, G5B39_11915.
Step 2: Prephytoene diphosphate => 15-cis-Phytoene. Prephytoene diphosphate <=> Diphosphate + 15-cis-Phytoene (R04218, EC 2.5.1.32). Catalysed by 15-cis-phytoene synthase: G5B39_05685, G5B39_11915.
Step 3: 15-cis-Phytoene => 15,9'-dicis-Phytofluene. Reaction R09653.
Step 4: 15,9'-dicis-Phytofluene => 9,15,9'-tricis-zeta-Carotene. Reaction R09654.
Step 5: 9,15,9'-tricis-zeta-Carotene => 9,9'-dicis-zeta-Carotene. Reaction R09655.
Step 6: 9,9'-dicis-zeta-Carotene => 7,9,9'-tricis-Neurosporene. Reaction R09656.
Step 7: 7,9,9'-tricis-Neurosporene => 7,9,7',9'-tetracis-Lycopene. Reaction R09658.
Step 8: 7,9,7',9'-tetracis-Lycopene => Lycopene. Reaction R07512.
Step 9: From the product of step 2: 15-cis-Phytoene => all-trans-Phytofluene. 15-cis-Phytoene + Acceptor <=> all-trans-Phytofluene + Reduced acceptor (R09692, EC 1.3.99.28, 1.3.99.29, 1.3.99.31). Catalysed by phytoene desaturase: G5B39_11920.
Step 10: all-trans-Phytofluene => all-trans-zeta-Carotene. all-trans-Phytofluene + Acceptor <=> all-trans-zeta-Carotene + Reduced acceptor (R04787, EC 1.3.99.28, 1.3.99.29, 1.3.99.31). Catalysed by phytoene desaturase: G5B39_11920.
Step 11: all-trans-zeta-Carotene => all-trans-Neurosporene. all-trans-zeta-Carotene + Reduced acceptor + Oxygen <=> all-trans-Neurosporene + 2 H2O + Acceptor (R04798, EC 1.3.99.26, 1.3.99.28, 1.3.99.31). Catalysed by phytoene desaturase: G5B39_11920.
Step 12: all-trans-Neurosporene => Lycopene. all-trans-Neurosporene + Reduced acceptor + Oxygen <=> Lycopene + Acceptor + 2 H2O (R04800, EC 1.3.99.26, 1.3.99.31). Catalysed by phytoene desaturase: G5B39_11920.

[Spirilloxanthin biosynthesis, bacteria, lycopene => spirilloxanthin (module M01039, complete in this genome)]
Step 1: Lycopene => 1-Hydroxy-1,2-dihydrolycopene. Lycopene + H2O <=> 1-Hydroxy-1,2-dihydrolycopene (R07519, EC 4.2.1.131). Catalysed by carotenoid 1,2-hydratase: G5B39_11905.
Step 2: 1-Hydroxy-1,2-dihydrolycopene => 3,4-Dehydrorhodopin. 1-Hydroxy-1,2-dihydrolycopene + Acceptor <=> 3,4-Dehydrorhodopin + Reduced acceptor (R07520, EC 1.3.99.27). Catalysed by 1-hydroxycarotenoid 3,4-desaturase: crtI (G5B39_11900).
Step 3: 3,4-Dehydrorhodopin => Anhydrorhodovibrin. 3,4-Dehydrorhodopin + S-Adenosyl-L-methionine <=> Anhydrorhodovibrin + S-Adenosyl-L-homocysteine (R07521, EC 2.1.1.210). Catalysed by demethylspheroidene O-methyltransferase: G5B39_11890.
Step 4: Anhydrorhodovibrin => Rhodovibrin. Anhydrorhodovibrin + H2O <=> Rhodovibrin (R07522, EC 4.2.1.131). Catalysed by carotenoid 1,2-hydratase: G5B39_11905.
Step 5: Rhodovibrin <=> Hydroxyspirilloxanthin (R07523, EC 1.3.99.27). Catalysed by 1-hydroxycarotenoid 3,4-desaturase: crtI.
Step 6: Hydroxyspirilloxanthin => Spirilloxanthin. Hydroxyspirilloxanthin + S-Adenosyl-L-methionine <=> Spirilloxanthin + S-Adenosyl-L-homocysteine (R07524, EC 2.1.1.210). Catalysed by demethylspheroidene O-methyltransferase: G5B39_11890.

[Further reactions]
* gamma-Carotene => 1'-Hydroxy-gamma-carotene. gamma-Carotene + H2O <=> 1'-Hydroxy-gamma-carotene (R07516, EC 4.2.1.131). Catalysed by carotenoid 1,2-hydratase: G5B39_11905.
* 1'-Hydroxy-1',2'-dihydro-beta,psi-caroten-4'-one => Thiothece-474. 1'-Hydroxy-1',2'-dihydro-beta,psi-caroten-4'-one + S-Adenosyl-L-methionine <=> Thiothece-474 + S-Adenosyl-L-homocysteine (R12753, EC 2.1.1.210). Catalysed by demethylspheroidene O-methyltransferase: G5B39_11890.
* Prephytoene diphosphate => 15-cis-Phytoene. Prephytoene diphosphate <=> all-trans-Phytoene + Diphosphate (R07270, EC 2.5.1.32). Catalysed by 15-cis-phytoene synthase: G5B39_05685, G5B39_11915.
* all-trans-Neurosporene => Chloroxanthin. all-trans-Neurosporene + H2O <=> Chloroxanthin (R07532, EC 4.2.1.131). Catalysed by carotenoid 1,2-hydratase: G5B39_11905.
* Chloroxanthin => 3,4-Dihydrospheroidene. Chloroxanthin + S-Adenosyl-L-methionine <=> 3,4-Dihydrospheroidene + S-Adenosyl-L-homocysteine (R07533, EC 2.1.1.210). Catalysed by demethylspheroidene O-methyltransferase: G5B39_11890.
* Chloroxanthin <=> Demethylspheroidene (R07534, EC 1.3.99.27). Catalysed by 1-hydroxycarotenoid 3,4-desaturase: crtI.
* Demethylspheroidene => Spheroidene. Demethylspheroidene + S-Adenosyl-L-methionine <=> Spheroidene + S-Adenosyl-L-homocysteine (R07535, EC 2.1.1.210). Catalysed by demethylspheroidene O-methyltransferase: G5B39_11890.
* Spheroidene => Hydroxyspheroidene. Spheroidene + H2O <=> Hydroxyspheroidene (R07536, EC 4.2.1.131). Catalysed by carotenoid 1,2-hydratase: G5B39_11905.
* Hydroxyspheroidene => Hydroxyspheroidenone. Hydroxyspheroidene + 2 Oxygen + 4 Reduced ferredoxin + 4 H+ <=> Hydroxyspheroidenone + 3 H2O + 4 Oxidized ferredoxin (R07538, EC 1.14.15.9). Catalysed by spheroidene monooxygenase: G5B39_11925.
* Spheroidene => Spheroidenone. Spheroidene + 2 Oxygen + 4 Reduced ferredoxin + 4 H+ <=> Spheroidenone + 3 H2O + 4 Oxidized ferredoxin (R07537, EC 1.14.15.9). Catalysed by spheroidene monooxygenase: G5B39_11925.
* Spheroidenone => Hydroxyspheroidenone. Spheroidenone + H2O <=> Hydroxyspheroidenone (R07539, EC 4.2.1.131). Catalysed by carotenoid 1,2-hydratase: G5B39_11905.
* 1-Hydroxy-1,2-dihydrolycopene => 3,4-Dihydroanhydrorhodovibrin. 1-Hydroxy-1,2-dihydrolycopene + S-Adenosyl-L-methionine <=> 3,4-Dihydroanhydrorhodovibrin + S-Adenosyl-L-homocysteine (R07527, EC 2.1.1.210). Catalysed by demethylspheroidene O-methyltransferase: G5B39_11890.
* 3,4-Dihydroanhydrorhodovibrin => 3',4'-Dihydrorhodovibrin. 3,4-Dihydroanhydrorhodovibrin + H2O <=> 3',4'-Dihydrorhodovibrin (R07528, EC 4.2.1.131). Catalysed by carotenoid 1,2-hydratase: G5B39_11905.
* 3',4'-Dihydrorhodovibrin => 3,4,3',4'-Tetrahydrospirilloxanthin. 3',4'-Dihydrorhodovibrin + S-Adenosyl-L-methionine <=> 3,4,3',4'-Tetrahydrospirilloxanthin + S-Adenosyl-L-homocysteine (R07529, EC 2.1.1.210). Catalysed by demethylspheroidene O-methyltransferase: G5B39_11890.
* Spirilloxanthin => 2-Ketospirilloxanthin. Spirilloxanthin + 2 Oxygen + 4 Reduced ferredoxin + 4 H+ <=> 2-Ketospirilloxanthin + 3 H2O + 4 Oxidized ferredoxin (R07525, EC 1.14.15.9). Catalysed by spheroidene monooxygenase: G5B39_11925.
* 2-Ketospirilloxanthin => 2,2'-Diketospirilloxanthin. 2-Ketospirilloxanthin + 2 Oxygen + 4 Reduced ferredoxin + 4 H+ <=> 2,2'-Diketospirilloxanthin + 3 H2O + 4 Oxidized ferredoxin (R07526, EC 1.14.15.9). Catalysed by spheroidene monooxygenase: G5B39_11925.
* Chlorobactene => Hydroxychlorobactene. Chlorobactene + H2O <=> Hydroxychlorobactene (R07543, EC 4.2.1.131). Catalysed by carotenoid 1,2-hydratase: G5B39_11905.
* 1'-Hydroxy-gamma-carotene <=> 1'-Hydroxytorulene (R07517, EC 1.14.99.-). Catalysed by 1-hydroxycarotenoid 3,4-desaturase: crtI.

[Modules complete in this genome]
* Lycopene biosynthesis, geranylgeranyl-PP => lycopene (M00097)
* Spirilloxanthin biosynthesis, bacteria, lycopene => spirilloxanthin (M01039)
